Pyrimidine metabolism in Prochlorococcus marinus str MIT 9515
Subsystem of EMBL GEMs Prochlorococcus marinus str MIT 9515, a genome-scale metabolic model of Prochlorococcus marinus str MIT 9515. It holds 3 reactions and 3 genes.
The model file names no subsystems; reactions are grouped by the subsystem or pathway that their identifiers have in BiGG, VMH, KEGG or MetaCyc, so a group may be only a fragment of its pathway.

reaction | equation | compartment | EC | gene rule | PMID
DCTP deaminase | CTP + H+ + H2O -> Ammonium + UTP | cytosol | 3.5.4.13 | WP_011819598.1 | -
Pyruvate kinase(5) | H+ + IDP + Phosphoenolpyruvate -> ITP + Pyruvate | cytosol | 2.7.1.40 | WP_011820303.1 | -
Uridine kinase (ITP:Uridine) | ITP + Uridine -> H+ + IDP + UMP | cytosol | 2.7.1.48 | WP_011820375.1 | -

Genes: WP_011819598.1, WP_011820303.1, WP_011820375.1